# Protein biosynthesis > ribosome biogenesis > rRNA biosynthesis > post-transcriptional rRNA modification > methylation > C/D small nucleolar ribonucleoprotein (snoRNP) rRNA methylation complex > methyltransferase component Nop1/fibrillarin

Organism: Solanum tuberosum
Source: MapMan bin assignment (PLAZA 5.0)

Genes assigned to this bin (2):
- LOC102584645 (mediator of RNA polymerase II transcription subunit 36a-like)
- PGSC0003DMG400020916

Identifier: 17.1.1.2.1.5.1
Parent bin: Protein biosynthesis > ribosome biogenesis > rRNA biosynthesis > post-transcriptional rRNA modification > methylation > C/D small nucleolar ribonucleoprotein (snoRNP) rRNA methylation complex
